# Do027950.1 targets

Organism: Dichanthelium oligosanthes
Source: PlantRegMap
Method: promoter motif matches that lie in conserved elements or pass the FunTFBS conservation filter

Targets with a functional binding site (FunTFBS) (26):
Do020454.1, Do000414.1, Do023667.1, Do024800.1, Do011622.1, Do026929.1, Do001286.1, Do008618.1, Do026624.1, Do028089.1, Do001723.1, Do001667.1, Do025503.1, Do008503.1, Do027719.1, Do001329.1, Do000259.1, Do007892.1, Do020708.1, Do023783.1, Do002776.1, Do013457.1, Do028280.1, Do006433.1, Do029766.1,
Do008125.1

Targets with a motif in a conserved element (143):
Do000767.1, Do001040.1, Do001083.1, Do001153.1, Do001166.1, Do001170.1, Do001282.1, Do001307.1, Do001638.1, Do002064.1, Do002102.1, Do002248.1, Do002355.1, Do002684.1, Do002703.1, Do002778.1, Do003085.1, Do003404.1, Do003646.1, Do003776.1, Do004071.1, Do004228.1, Do004308.1, Do004325.1, Do004368.1,
Do004644.1, Do004728.1, Do005047.1, Do005050.1, Do005152.1, Do005180.1, Do005278.1, Do005282.1, Do005334.1, Do005568.1, Do005939.1, Do005956.1, Do006068.1, Do006279.1, Do006912.1, Do006981.1, Do007297.1, Do007325.1, Do007451.1, Do007949.1, Do008028.1, Do008347.1, Do008674.1, Do009104.1, Do009111.1,
Do009395.1, Do009738.1, Do009870.1, Do009887.1, Do010179.1, Do010758.1, Do010846.1, Do011505.1, Do011515.1, Do011569.1, Do011678.1, Do011752.1, Do011879.1, Do012258.1, Do012313.1, Do012322.1, Do012423.1, Do012715.1, Do012908.1, Do012962.1, Do013627.1, Do013686.1, Do013830.1, Do014014.1, Do014034.1,
Do014215.1, Do014510.1, Do014652.1, Do014653.1, Do014712.1, Do015163.1, Do015186.1, Do015266.1, Do015409.1, Do015471.1, Do015932.1, Do016175.1, Do016455.1, Do016890.1, Do016926.1, Do016973.1, Do017485.1, Do017678.1, Do017730.1, Do018016.1, Do018150.1, Do018291.1, Do018461.1, Do018689.1, Do018729.1,
Do018732.1, Do019351.1, Do019593.1, Do019594.1, Do019596.1, Do019626.1, Do019963.1, Do020044.1, Do020589.1, Do020996.1, Do021839.1, Do022028.1, Do022082.1, Do022127.1, Do022381.1, Do022442.1, Do022444.1, Do022823.1, Do023032.1, Do023146.1, Do023236.1, Do023429.1, Do023454.1, Do024007.1, Do024029.1,
Do024225.1, Do024268.1, Do024270.1, Do024302.1, Do024756.1, Do025073.1, Do025166.1, Do025735.1, Do025997.1, Do026288.1, Do026290.1, Do026924.1, Do026946.1, Do027000.1, Do027282.1, Do028820.1, Do028874.1, Do029839.1
